Organism: Helianthus annuus
Source: MapMan bin assignment (PLAZA 5.0)

Subcomplex (3):
HanXRQChr01g0007751, HanXRQChr01g0028141, HanXRQChr10g0302511

NSE1-NSE3-NSE4 subcomplex (5):
HanXRQChr01g0021191, HanXRQChr04g0123461, HanXRQChr08g0223711, HanXRQChr13g0390431, HanXRQChr14g0451791

NSE5-NSE6 subcomplex (3):
HanXRQChr04g0111151, HanXRQChr11g0327231, HanXRQChr13g0396251

MapMan bin: DNA damage response > homologous recombination repair (HR) > Smc5-Smc6 complex
Identifier: 14.3.6
Parent bin: DNA damage response > homologous recombination repair (HR)
Child terms with annotated genes: DNA damage response > homologous recombination repair (HR) > Smc5-Smc6 complex > NSE2-SMC5-SMC6 subcomplex (3); DNA damage response > homologous recombination repair (HR) > Smc5-Smc6 complex > NSE1-NSE3-NSE4 subcomplex (5); DNA damage response > homologous recombination repair (HR) > Smc5-Smc6 complex > NSE5-NSE6 subcomplex (3)
